Alternate Carbon Metabolism in Peptoclostridium litorale DSM 5388 W6
Subsystem of EMBL GEMs Peptoclostridium litorale DSM 5388 W6, a genome-scale metabolic model of Peptoclostridium litorale DSM 5388 W6. It holds 43 reactions and 44 genes.
The model file names no subsystems; reactions are grouped by the subsystem or pathway that their identifiers have in BiGG, VMH, KEGG or MetaCyc, so a group may be only a fragment of its pathway.

1. 2hh24dd hydratase
   H2O + 2-Hydroxyhepta-2-4-dienedioate -> 2,4-Dihydroxyhept-2-enedioate  (cytosol)

2. 2,4-dihydroxyhept-2-ene-1,7-dioic acid aldolase, EC 4.1.2.52
   2,4-Dihydroxyhept-2-enedioate -> Pyruvate + Succinic semialdehyde  (cytosol)
   Genes: WP_038264502.1

3. Methylisocitrate lyase, EC 4.1.3.30
   Methylisocitrate <-> Pyruvate + Succinate  (cytosol)

4. N-Acetylneuraminate lyase, EC 4.1.3.3
   N-Acetylneuraminate -> N-Acetyl-D-mannosamine + Pyruvate  (cytosol)

5. N-acetyl-D-mannosamine kinase, EC 2.7.1.60
   N-Acetyl-D-mannosamine + ATP -> N-Acetyl-D-mannosamine 6-phosphate + ADP + H+  (cytosol)
   Genes: WP_077216594.1

6. N-acetylmannosamine 6-phosphate epimerase, EC 5.1.3.9
   N-Acetyl-D-mannosamine 6-phosphate <-> N-Acetyl-D-glucosamine 6-phosphate  (cytosol)

7. N-acetylglucosamine-6-phosphate deacetylase, EC 3.5.1.25
   N-Acetyl-D-glucosamine 6-phosphate + H2O -> Acetate + D-Glucosamine 6-phosphate  (cytosol)
   Genes: WP_038266934.1

8. Alcohol dehydrogenase (glycerol), EC 1.1.1.72
   D-Glyceraldehyde + H+ + NADH <-> Glycerol + NAD+  (cytosol)
   Genes: WP_038266684.1 and WP_052635884.1

9. Glycerol kinase, EC 2.7.1.30
   ATP + Glycerol -> ADP + Glycerol 3-phosphate + H+  (cytosol)
   Genes: WP_038264779.1

10. Glycerol-3-phosphate dehydrogenase (NADP), EC 1.1.1.94
   Glycerol 3-phosphate + NADP+ <-> Dihydroxyacetone phosphate + H+ + NADPH  (cytosol)
   Genes: WP_038267756.1

11. Tagatose-bisphosphate aldolase, EC 4.1.2.40
   D-Tagatose 1,6-biphosphate <-> Dihydroxyacetone phosphate + Glyceraldehyde 3-phosphate  (cytosol)

12. Alcohol dehydrogenase (butanol), EC 1.1.1, 1.1.1.-
   NAD+ + Butanol <-> Butanal + H+ + NADH  (cytosol)

13. Allantoate amidohydrolase, EC 3.5.3.9
   Allantoate + 2 H+ + 2 H2O -> CO2 + 2 Ammonium + (-)-Ureidoglycolate  (cytosol)
   Genes: WP_038262089.1

14. L-fucose isomerase, EC 5.3.1.3
   D Arabinose <-> D-Ribulose  (cytosol)
   Genes: WP_038265581.1

15. 3,5-cyclic-nucleotide phosphodiesterase
   H2O + Cyclic diguanosine monophosphate -> H+ + 5-Phosphoguanylyl(3->5)guanosine  (cytosol)
   Genes: WP_038261419.1 or WP_038261655.1 or WP_038263641.1 or WP_038263812.1 or WP_038265826.1 or WP_052635826.1 or WP_052636184.1 or WP_052636385.1 or WP_077216440.1 or WP_077216461.1

16. Cytidine hydrolase, EC 3.2.2.8
   Cytidine + H2O -> Cytosine + D-Ribose  (cytosol)
   Genes: WP_038267829.1

17. Ribokinase, EC 2.7.1.15
   ATP + D-Ribose -> ADP + H+ + Alpha-D-Ribose 5-phosphate  (cytosol)
   Genes: WP_038265104.1

18. Phosphopentomutase, EC 5.4.2, 5.4.2.2, 5.4.2.7
   Alpha-D-Ribose 1-phosphate <-> Alpha-D-Ribose 5-phosphate  (cytosol)
   Genes: WP_038264026.1

19. Formyl-CoA Transferase, EC 2.8.3.16
   Formyl-CoA + Oxalate <-> Formate + Oxalyl-CoA  (cytosol)
   Genes: WP_038268258.1

20. Hexokinase (D-fructose:ATP), EC 2.7.1.4
   ATP + D-Fructose -> ADP + D-Fructose 6-phosphate + H+  (cytosol)

21. Mannose-6-phosphate isomerase, EC 5.3.1.8
   D-Mannose 6-phosphate <-> D-Fructose 6-phosphate  (cytosol)
   Genes: WP_038265908.1 or WP_052636255.1

22. Hydroxypyruvate reductase (NADH), EC 1.1.1.81
   H+ + Hydroxypyruvate + NADH -> (R)-Glycerate + NAD+  (cytosol)
   Genes: WP_038263960.1 or WP_077216467.1

23. Maltodextrin glucosidase (maltoheptaose), EC 3.2.1.20
   H2O + Maltoheptaose -> D-Glucose + Maltohexaose  (cytosol)
   Genes: WP_077216465.1

24. Maltodextrin glucosidase (maltohexaose), EC 3.2.1.20
   H2O + Maltohexaose -> D-Glucose + Maltopentaose  (cytosol)
   Genes: WP_077216465.1

25. Maltodextrin glucosidase (maltopentaose), EC 3.2.1.74
   H2O + Maltopentaose -> D-Glucose + Maltotetraose  (cytosol)
   Genes: WP_077216465.1

26. Maltodextrin glucosidase (maltotetraose)
   H2O + Maltotetraose -> D-Glucose + Maltotriose  (cytosol)
   Genes: WP_077216465.1

27. Maltodextrin glucosidase (maltotriose), EC 3.2.1.20
   H2O + Maltotriose -> D-Glucose + Maltose  (cytosol)
   Genes: WP_077216465.1

28. 2-Oxobutanoate formate lyase, EC 2.3.1.54
   2-Oxobutanoate + CoA -> Formate + Propanoyl-CoA  (cytosol)
   Genes: WP_038260862.1 and WP_074210004.1

29. 2-methylcitrate synthase, EC 2.3.3.5
   H2O + Oxaloacetate + Propanoyl-CoA -> 2-Methylcitrate + CoA + H+  (cytosol)
   Genes: WP_038263545.1

30. Pyruvate synthase
   2-Oxobutanoate + CoA + Ferredoxin (oxidized form 4:2) <-> CO2 + H+ + Propanoyl-CoA + Ferredoxin (reduced form 4:2)  (cytosol)

31. Phosphate acetyltransferase, EC 2.3.1.8
   Phosphate + Propanoyl-CoA -> CoA + Propanoyl phosphate  (cytosol)
   Genes: WP_038262785.1

32. Propionate kinase, EC 2.7.2.15
   ADP + Propanoyl phosphate <-> ATP + Propionate (n-C3:0)  (cytosol)
   Genes: WP_038261033.1 or WP_038267966.1

33. Acetate-CoA ligase (ADP-forming), EC 6.2.1.13
   ATP + CoA + Propionate (n-C3:0) -> ADP + Phosphate + Propanoyl-CoA  (cytosol)

34. Phenylacetate-CoA ligase, EC 6.2.1.30
   ATP + CoA + Phenylacetic acid -> AMP + Phenylacetyl-CoA + Diphosphate  (cytosol)
   Genes: WP_038261312.1

35. Phosphofructokinase, EC 2.7.1.56
   ATP + D-Tagatose 6-phosphate -> ADP + H+ + D-Tagatose 1,6-biphosphate  (cytosol)
   Genes: WP_038266150.1

36. Phosphoglucomutase, EC 5.4.2.5
   D-Glucose 1-phosphate <-> D-Glucose 6-phosphate  (cytosol)
   Genes: WP_038263438.1

37. Phosphomannomutase, EC 5.4.2.8
   D-Mannose 1-phosphate <-> D-Mannose 6-phosphate  (cytosol)
   Genes: WP_038265856.1

38. Phosphopentomutase 2 (deoxyribose), EC 5.4.2.7
   2-Deoxy-D-ribose 1-phosphate <-> 2-Deoxy-D-ribose 5-phosphate  (cytosol)
   Genes: WP_038264026.1

39. Deoxyribose-phosphate aldolase, EC 4.1.2.4
   2-Deoxy-D-ribose 5-phosphate -> Acetaldehyde + Glyceraldehyde 3-phosphate  (cytosol)
   Genes: WP_038263475.1

40. UDPglucose 4-epimerase, EC 5.1.3.2
   UDPglucose <-> UDPgalactose  (cytosol)
   Genes: WP_038265912.1 or WP_038266507.1 or WP_038266560.1 or WP_052636202.1

41. Uridine hydrolase, EC 3.2.2.3
   H2O + Uridine -> D-Ribose + Uracil  (cytosol)
   Genes: WP_038267829.1

42. Xylose isomerase, EC 5.3.1.5
   D-Xylose <-> D-Xylulose  (cytosol)

43. Xylulokinase, EC 2.7.1.17
   ATP + D-Xylulose -> ADP + H+ + D-Xylulose 5-phosphate  (cytosol)
   Genes: WP_038262136.1